Molybdopterin biosynthesis in Microbacterium sorbitolivorans

Class: Cofactor biosynthesis. Proteins placed by automatic annotation (unreviewed entries).

Member: molybdopterin molybdotransferase (EC 2.10.1.1). Genes: DTO57_06240 (A0A367Y3U4)
  adenylyl-molybdopterin + molybdate = Mo-molybdopterin + AMP + H(+) [RHEA:35047]
Member: GTP 3',8-cyclase (EC 4.1.99.22). Genes: moaA (DTO57_06220, A0A367Y3N8)
  GTP + AH2 + S-adenosyl-L-methionine = (8S)-3',8-cyclo-7,8-dihydroguanosine 5'-triphosphate + 5'-deoxyadenosine + L-methionine + A + H(+) [RHEA:49576]
Member: cyclic pyranopterin monophosphate synthase (EC 4.6.1.17). Genes: moaC (DTO57_06245, A0A367Y1N4)
  (8S)-3',8-cyclo-7,8-dihydroguanosine 5'-triphosphate = cyclic pyranopterin phosphate + diphosphate [RHEA:49580]
